Organism: Halobacteroides halobius DSM 5150. Proteins placed by automatic annotation (unreviewed entries).

Member: glucosamine-1-phosphate N-acetyltransferase (EC 2.3.1.157); UDP-N-acetylglucosamine diphosphorylase (EC 2.7.7.23). Genes: glmU (Halha_0098, L0K7L7)
  alpha-D-glucosamine 1-phosphate + acetyl-CoA = N-acetyl-alpha-D-glucosamine 1-phosphate + CoA + H(+) [RHEA:13725]
  N-acetyl-alpha-D-glucosamine 1-phosphate + UTP + H(+) = UDP-N-acetyl-alpha-D-glucosamine + diphosphate [RHEA:13509]
Member: UDP-3-O-(3-hydroxymyristoyl)glucosamine N-acyltransferase (EC 2.3.1.191). Genes: lpxD (Halha_2439, L0KE28)
  a UDP-3-O-[(3R)-3-hydroxyacyl]-alpha-D-glucosamine + a (3R)-hydroxyacyl-[ACP] = a UDP-2-N,3-O-bis[(3R)-3-hydroxyacyl]-alpha-D-glucosamine + holo-[ACP] + H(+) [RHEA:53836]

Pathway: LPS lipid A biosynthesis (bacterial outer membrane biogenesis) in Halobacteroides halobius DSM 5150.
